Organism: Agromyces intestinalis. Proteins placed by automatic annotation (unreviewed entries).

Member: purine-nucleoside phosphorylase (EC 2.4.2.1). Genes: FLP10_03490 (A0A5C1YC58)
  a purine 2'-deoxy-D-ribonucleoside + phosphate = a purine nucleobase + 2-deoxy-alpha-D-ribose 1-phosphate [RHEA:36431]

Pathway: purine nucleoside salvage (purine metabolism) in Agromyces intestinalis.
